Methylglyoxal degradation in Rodentibacter rarus

Class: Secondary metabolite metabolism. Proteins placed by automatic annotation (unreviewed entries).

Sub-pathway: (R)-lactate from methylglyoxal
Step 1 of 2: lactoylglutathione lyase (EC 4.4.1.5). Genes: BKK50_05870 (A0A1V3IMP7)
  (R)-S-lactoylglutathione = methylglyoxal + glutathione [RHEA:19069]
Step 2 of 2: hydroxyacylglutathione hydrolase (EC 3.1.2.6). Genes: gloB (BKK50_09200, A0A1V3IIB6)
  an S-(2-hydroxyacyl)glutathione + H2O = a 2-hydroxy carboxylate + glutathione + H(+) [RHEA:21864]
